Organism: Calamus simplicifolius
Source: MapMan bin assignment (PLAZA 5.0)

Genes assigned to this bin (1):
- CALSI_Maker00040464

MapMan bin: Amino acid metabolism > biosynthesis > pyruvate family > pyruvate-derived amino acids > dihydroxy-acid dehydratase
Identifier: 4.1.3.2.3
Parent bin: Amino acid metabolism > biosynthesis > pyruvate family > pyruvate-derived amino acids
